Organism: Siculibacillus lacustris. Proteins placed by automatic annotation (unreviewed entries).

Sub-pathway: S-methyl-5-thio-alpha-D-ribose 1-phosphate from S-methyl-5'-thioadenosine (phosphorylase route)
Step 1 of 1: S-methyl-5'-thioadenosine phosphorylase (EC 2.4.2.28). Genes: mtnP (EYW49_17725, A0A4Q9VHW3)
  S-methyl-5'-thioadenosine + phosphate = 5-(methylsulfanyl)-alpha-D-ribose 1-phosphate + adenine [RHEA:11852]

Sub-pathway: L-methionine from S-methyl-5-thio-alpha-D-ribose 1-phosphate
Step 1 of 6: S-methyl-5-thioribose-1-phosphate isomerase (EC 5.3.1.23). Genes: mtnA (EYW49_14265, A0A4V2KT91)
  5-(methylsulfanyl)-alpha-D-ribose 1-phosphate = 5-(methylsulfanyl)-D-ribulose 1-phosphate [RHEA:19989]
  5-deoxy-alpha-D-ribose 1-phosphate = 5-deoxy-D-ribulose 1-phosphate [RHEA:61296]
Step 2 of 6: methylthioribulose 1-phosphate dehydratase (EC 4.2.1.109). Genes: mtnB (EYW49_00800, A0A4Q9VXR4)
  5-(methylsulfanyl)-D-ribulose 1-phosphate = 5-methylsulfanyl-2,3-dioxopentyl phosphate + H2O [RHEA:15549]
Step 3 of 6: acireductone synthase (EC 3.1.3.77). Genes: mtnC (EYW49_00790, A0A4Q9VYQ6)
  5-methylsulfanyl-2,3-dioxopentyl phosphate + H2O = 1,2-dihydroxy-5-(methylsulfanyl)pent-1-en-3-one + phosphate [RHEA:21700]
Step 5 of 6: acireductone dioxygenase (Ni(2+)-requiring) (EC 1.13.11.53); acireductone dioxygenase (Fe(2+)-requiring) (EC 1.13.11.54). Genes: mtnD (EYW49_00795, A0A4V2KUF0)
  1,2-dihydroxy-5-(methylsulfanyl)pent-1-en-3-one + O2 = 3-(methylsulfanyl)propanoate + CO + formate + 2 H(+) [RHEA:14161]
  1,2-dihydroxy-5-(methylsulfanyl)pent-1-en-3-one + O2 = 4-methylsulfanyl-2-oxobutanoate + formate + 2 H(+) [RHEA:24504]

Pathway: L-methionine biosynthesis via salvage pathway (amino-acid biosynthesis) in Siculibacillus lacustris.
